Organism: Triticum urartu
Source: WheataCyc enzyme list, placed on PMN pathways by enzyme name (computationally predicted pathway/genome database)

Reactions in order:
1. L-tryptophan + H+ => tryptamine + CO2 (EC 4.1.1.28, 4.1.1.105)
   enzyme: L-tryptophan decarboxylase, encoded by TuG1812G0200005625.01, TuG1812G0200005626.01, TuG1812G0200005627.01, TuG1812G0300000285.01, TuG1812G0700004234.01, TuG1812G0700004235.01, TuG1812U0000229100.01, TuG1812G0200002812.01, TuG1812G0700001369.01, TuG1812G0500005599.01
2. tryptamine + H2O + dioxygen => ammonium + (indol-3-yl)acetaldehyde + hydrogen peroxide (EC 1.4.3.4)
   no enzyme is linked to this step in the database
3. (indol-3-yl)acetaldehyde + dioxygen + H2O => H+ + (indol-3-yl)acetate + hydrogen peroxide (EC 1.2.3.7)
   enzyme: (indol-3-yl)acetaldehyde:oxygen oxidoreductase, encoded by TuG1812G0700004177.01, TuG1812G0700005481.01, TuG1812S0002036700.01, TuG1812G0500004529.01, TuG1812G0500004532.01, TuG1812G0500004585.01, TuG1812G0500004586.01, TuG1812G0300005581.01, TuG1812G0200002606.01

Genes (19): TuG1812G0200005625.01, TuG1812G0200005626.01, TuG1812G0200005627.01, TuG1812G0300000285.01, TuG1812G0700004234.01, TuG1812G0700004235.01, TuG1812U0000229100.01, TuG1812G0200002812.01, TuG1812G0700001369.01, TuG1812G0500005599.01, TuG1812G0700004177.01, TuG1812G0700005481.01, TuG1812S0002036700.01, TuG1812G0500004529.01, TuG1812G0500004532.01, TuG1812G0500004585.01, TuG1812G0500004586.01, TuG1812G0300005581.01, TuG1812G0200002606.01

This is the pathway L-tryptophan degradation VI (via tryptamine)

Identifier: PWY-3181
Pathway class: Alkaloid Biosynthesis; Nitrogen-Containing Secondary Compound Biosynthesis; L-tryptophan Degradation
Linked pathways: tryptamine -> tryptamine + secologanin <=> 3-α(S)-strictosidine + H2O
Evidence in the reference record: experimental
References: PMID 4036551

Summary (from the reference record of this pathway):
Tryptamine is an important molecule in eukaryotes. In mammals, tryptamine is an endogenous neuroactive metabolite of tryptophan, with behavioral, physiological and pharmacological effects [PMID 8098507]. In plants, tryptamine is a merging point of primary and secondary metabolism. Tryptamine, which is derived from tryptophan by the action of tryptophan decarboxylase, provides the indole unit of monoterpenoid-indole and derived alkaloids, many of which are psychoactive [PMID 8868227, 9490777]. Tryptophan decarboxylase has been cloned from Catharanthus roseus, and overexpressed in Nicotiana tabacum; it resulted in high tryptamine levels, and resistance to whitefly [PMID 12228625]. The pathway is widely spread in plants and fungi [PMID 8868227], but little information is available about tryptamine in bacterial metabolism. Mitoma and Udenfriend [PMID 14423022] have demonstrated that strains of Streptococcus faecalis possess tryptophan decarboxylase activity, transforming tryptophan to tryptamine. However, since their enzyme preparation also had tyrosine and phenylalanine decarboxylase activity, and taking into account the very high Km that enzyme had for tryptophan (13 mM), they were not sure whether tryptophan decarboxylation in that organism was a result of a distinct enzyme or an activity of aromatic L-amino acid decarboxylase (EC 4.1.1.28). Perley and Stowe [PMID 4960870] demonstrated production of tryptamine from tryptophan by Bacillus cereus strain KVT. The enzyme required pyridoxal phosphate as a cofactor, and had an optimum pH of 8.0. Buki et al [PMID 4036551] isolated and partially purified a tryptophan decarboxylase from another Bacillus strain. Nakazawa et al detected an aromatic L-amino acid decarboxylase in several bacterial species, which was highly active against tryptophan, forming tryptamine [PMID 4441405]. The highest activity was detected in several Micrococcus species. The carboxylase was produced constitutively, but was repressed by high concentrations of tryptamine. It has been suggested that the soil bacterium Azospirillum brasilense, which lives in association with the roots of grasses and cereals, possesses a pathway for the production of IAA from tryptophan via tryptamine [PMID 11129057]. The organism was able to convert tryptamine, which was added to the growth medium, to IAA, but no enzyme has been identified.
